Hydrogen sulfide biosynthesis in Burkholderia pseudomallei 1026b

Class: Sulfur metabolism. Proteins placed by automatic annotation (unreviewed entries).

Sub-pathway: sulfite from sulfate
Step 2 of 3: adenylyl-sulfate kinase (EC 2.7.1.25). Genes: cysC (BP1026B_I0977, A0A0H3HGU7), cysC (BP1026B_I1613, A0A0H3HJY0), cysC (BP1026B_I1157, A0A0H3HLJ8), cysC (BP1026B_II2066, A0A0H3HV56)
  adenosine 5'-phosphosulfate + ATP = 3'-phosphoadenylyl sulfate + ADP + H(+) [RHEA:24152]
